One subsystem of Path2Models BMID000000141856, a genome-scale metabolic model of Brachypodium distachyon: 9 reactions and 9 genes.
The model assigns no subsystems; reactions are grouped by the KEGG pathway of their KEGG reaction, so a group may be only a fragment of its pathway. Arrows are two-way because the pipeline did not curate directions.

- H2O + pyridoxamine 5'-phosphate(1-) <-> pyridoxaminium(1+) + phosphate in the intracellular. pyridoxamine-5'-phosphate phosphohydrolase (EC 3.1.3.74), encoded by LOC100838589 or LOC100842691. KEGG R02494.
- H(+) + pyridoxamine 5'-phosphate(1-) + ADP <-> ATP + pyridoxaminium(1+) in the intracellular. ATP:pyridoxal 5'-phosphotransferase (EC 2.7.1.35), encoded by LOC100842691 or LOC100838589. KEGG R02493.
- H2O + pyridoxine 5'-phosphate(2-) <-> pyridoxine + phosphate in the intracellular. pyridoxine-5'-phosphate phosphohydrolase (EC 3.1.3.74), encoded by LOC100838589 or LOC100842691. KEGG R01911.
- H(+) + pyridoxine 5'-phosphate(2-) + ADP <-> ATP + pyridoxine in the intracellular. ATP:pyridoxine 5'-phosphotransferase (EC 2.7.1.-, 2.7.1.35), encoded by LOC100842691 or LOC100838589. KEGG R01909.
- H2O + 4-(phosphonooxy)-L-threonine <-> 4-hydroxy-L-threonine + phosphate in the intracellular. O-Phospho-4-hydroxy-L-threonine phospho-lyase (adding water) (EC 4.2.3.1), encoded by LOC100826132 or LOC100839814. KEGG R05086.
- 2-oxoglutarate + 4-(phosphonooxy)-L-threonine <-> (R)-3-hydroxy-2-oxo-4-(phosphonatoooxy)butanoate + L-glutamate in the intracellular. O-Phospho-4-hydroxy-L-threonine:2-oxoglutarate aminotransferase (EC 2.6.1.52), encoded by LOC100842280. KEGG R05085.
- H(+) + pyridoxal 5'-phosphate + 3 H2O + L-glutamate + phosphate <-> D-ribulose 5-phosphate(2-) + L-glutamine zwitterion + D-glyceraldehyde 3-phosphate in the intracellular. Pyridoxal 5-phosphate synthase (EC 4.3.3.6), encoded by LOC100826362 or LOC100842485 or LOC100837310 or LOC100842713. KEGG R07456.
- pyridoxal + phosphate <-> pyridoxal 5'-phosphate + H2O in the intracellular. pyridoxal-5'-phosphate phosphohydrolase (EC 3.1.3.74), encoded by LOC100838589 or LOC100842691. KEGG R00173.
- H(+) + pyridoxal 5'-phosphate + ADP <-> ATP + pyridoxal in the intracellular. ATP:pyridoxal 5'-phosphotransferase (EC 2.7.1.35), encoded by LOC100842691 or LOC100838589. KEGG R00174.

Subsystem: Vitamin B6 metabolism